Pathway: Two-component system - Taurinivorans muris
KEGG pathway tmur02020
Organism: Taurinivorans muris (Prokaryotes > Bacteria > Thermodesulfobacteriota > Taurinivorans)
Derived from the reference map by orthology, which does not show that the pathway is active here.
Class: Environmental Information Processing > Signal transduction

Interactions and regulation (reference wiring, genes placed by orthology)
Key: -> activation, -| inhibition, => induced expression, =| repressed expression, --- binding, -+- dissociation, ..> indirect effect, -/- lost interaction, ... state change.
Orthophosphate is linked to JBF11_05855 [phoR] (relation type not given)
JBF11_05855 [phoR] -> JBF11_05860 [phoB1] (phosphorylation)
Zinc cation/Lead is linked to JBF11_02645 [zraS]/JBF11_07665 [zraS] (relation type not given)
JBF11_02645 [zraS]/JBF11_07665 [zraS] -> JBF11_02650 [zraR]/JBF11_07670 [zraR] (phosphorylation)
Nitrogen is linked to JBF11_02070 [ntrY] (relation type not given)
JBF11_02070 [ntrY] -> JBF11_09495 [ntrX] (phosphorylation)
JBF11_09495 [ntrX] => JBF11_01530 [nifA]/JBF11_04635 [nifA]/JBF11_08975 [nifA]
the complex of JBF11_09110 [cheA] + JBF11_00350 [mcp] + JBF11_04370 [cheW]/JBF11_05815 [cheW] -> JBF11_03770 [cheY]/JBF11_09105 [cheY]; JBF11_09090 [cheB]; JBF11_06160 [cheV] (phosphorylation)
JBF11_09090 [cheB] -| JBF11_00350 [mcp] (demethylation)
JBF11_09100 [cheR] -> JBF11_00350 [mcp] (methylation)
flgM -| JBF11_03775 [fliA]

Genes
JBF11_05855: PAS domain-containing protein [K07636; EC 2.7.13.3]
JBF11_05860: response regulator transcription factor [K07658]
JBF11_05885: phosphate ABC transporter substrate-binding protein [K02040]
JBF11_02995: DegQ family serine endoprotease [K04771; EC 3.4.21.107]
JBF11_04665: flagellin [K02406]
JBF11_07255: flagellin [K02406]
JBF11_07260: flagellin [K02406]
JBF11_07265: flagellin [K02406]
JBF11_07270: flagellin [K02406]
JBF11_03775: FliA/WhiG family RNA polymerase sigma factor [K02405]
JBF11_04265: MotA/TolQ/ExbB proton channel family protein [K02556]
JBF11_00700: tripartite tricarboxylate transporter permease [K07793]
JBF11_01645: tripartite tricarboxylate transporter permease [K07793]
JBF11_01685: tripartite tricarboxylate transporter permease [K07793]
JBF11_06595: tripartite tricarboxylate transporter permease [K07793]
JBF11_07070: tripartite tricarboxylate transporter permease [K07793]
JBF11_08990: tripartite tricarboxylate transporter permease [K07793]
JBF11_01640: tripartite tricarboxylate transporter TctB family protein [K07794]
JBF11_06590: tripartite tricarboxylate transporter TctB family protein [K07794]
JBF11_00705: tripartite tricarboxylate transporter substrate binding protein [K07795]
JBF11_01655: tripartite tricarboxylate transporter substrate binding protein [K07795]
JBF11_04100: tripartite tricarboxylate transporter substrate binding protein [K07795]
JBF11_06585: tripartite tricarboxylate transporter substrate binding protein [K07795]
JBF11_07075: tripartite tricarboxylate transporter substrate binding protein [K07795]
JBF11_04595: ATP-binding protein [K02313]
JBF11_07590: AAA family ATPase [K02313]
JBF11_01520: glutamine synthetase III [K01915; EC 6.3.1.2]
JBF11_08845: glutamine synthetase III [K01915; EC 6.3.1.2]
JBF11_02070: HAMP domain-containing protein [K13598; EC 2.7.13.3]
JBF11_09495: sigma-54-dependent Fis family transcriptional regulator [K13599]
JBF11_01530: sigma 54-interacting transcriptional regulator [K02584]
JBF11_04635: sigma-54-dependent Fis family transcriptional regulator [K02584]
JBF11_08975: sigma 54-interacting transcriptional regulator [K02584]
JBF11_02645: GHKL domain-containing protein [K07709; EC 2.7.13.3]
JBF11_07665: GHKL domain-containing protein [K07709; EC 2.7.13.3]
JBF11_02650: sigma-54-dependent Fis family transcriptional regulator [K07713]
JBF11_07670: sigma-54-dependent Fis family transcriptional regulator [K07713]
rpoN (JBF11_08350): RNA polymerase factor sigma-54 [K03092]
JBF11_09100: protein-glutamate O-methyltransferase CheR [K00575; EC 2.1.1.80]
JBF11_00350: HAMP domain-containing protein [K03406]
JBF11_04370: purine-binding chemotaxis protein CheW [K03408]
JBF11_05815: chemotaxis protein CheW [K03408]
JBF11_09110: Hpt domain-containing protein [K03407; EC 2.7.13.3]
JBF11_03770: chemotaxis response regulator CheY [K03413]
JBF11_09105: response regulator [K03413]
JBF11_09090: chemotaxis response regulator protein-glutamate methylesterase [K03412; EC 3.1.1.61, 3.5.1.44]
JBF11_06160: chemotaxis protein CheV [K03415]
JBF11_08255: TRAP transporter small permease [K11689]
JBF11_02710: sigma-54-dependent Fis family transcriptional regulator [K10941]
JBF11_02135: cytochrome ubiquinol oxidase subunit I [K00425; EC 7.1.1.7]
cydB (JBF11_02140): cytochrome d ubiquinol oxidase subunit II [K00426; EC 7.1.1.7]
JBF11_02050: TolC family protein [K12340]
JBF11_08090: Hpt domain-containing protein [K20976]
flgM (JBF11_09725): flagellar biosynthesis anti-sigma factor FlgM [K02398]
